Vancomycin resistance - Salinimonas sediminis
KEGG pathway salm01502
Organism: Salinimonas sediminis (Prokaryotes > Bacteria > other Gammaproteobacteria > Salinimonas)
Projected from a reference pathway through KEGG orthologs, so not all of it need apply to this organism.
Class: Human Diseases > Drug resistance: antimicrobial

## Genes
* D0Y50_14695: D-alanine--D-alanine ligase [K01921; EC 6.3.2.4]
* alr (D0Y50_02150): alanine racemase [K01775; EC 5.1.1.1]
* murF (D0Y50_14725): UDP-N-acetylmuramoyl-tripeptide--D-alanyl-D-alanine ligase [K01929; EC 6.3.2.10]
* D0Y50_14720: phospho-N-acetylmuramoyl-pentapeptide-transferase [K01000; EC 2.7.8.13]
* murG (D0Y50_14705): undecaprenyldiphospho-muramoylpentapeptide beta-N-acetylglucosaminyltransferase [K02563; EC 2.4.1.227]
